Organism: Pseudomonas reinekei. Proteins placed by automatic annotation (unreviewed entries).

Sub-pathway: UDP from UMP (UMPK route)
Step 1 of 1: UMP kinase (EC 2.7.4.22). Genes: pyrH (BVK86_12595, A0A1H0L340)
  UMP + ATP = UDP + ADP [RHEA:24400]

Sub-pathway: CTP from UDP
Step 2 of 2: CTP synthase (glutamine hydrolyzing) (EC 6.3.4.2). Genes: BVK86_04895 (A0A1H0SA88)
  UTP + L-glutamine + ATP + H2O = CTP + L-glutamate + ADP + phosphate + 2 H(+) [RHEA:26426]
Step 2 of 2: CTP synthase (glutamine hydrolyzing) (EC 6.3.4.2). Genes: pyrG (BVK86_12675, A0A1H0L089)
  UTP + L-glutamine + ATP + H2O = CTP + L-glutamate + ADP + phosphate + 2 H(+) [RHEA:26426]
  UTP + NH4(+) + ATP = CTP + ADP + phosphate + 2 H(+) [RHEA:16597]
  L-glutamine + H2O = L-glutamate + NH4(+) [RHEA:15889]

Pathway: CTP biosynthesis via de novo pathway (pyrimidine metabolism) in Pseudomonas reinekei.
